Protein biosynthesis > translation elongation > eEF1 aminoacyl-tRNA binding factor activity > eEF1B eEF1A-GDP-recycling complex > component eEF1B-beta/-delta
Petunia axillaris, MapMan bin assignment (PLAZA 5.0)

Identifier: 17.5.1.2.1
Parent bin: Protein biosynthesis > translation elongation > eEF1 aminoacyl-tRNA binding factor activity > eEF1B eEF1A-GDP-recycling complex

Genes assigned to this bin (3):
- Peaxi162Scf00365g00110
- Peaxi162Scf00234g00317
- Peaxi162Scf00017g03253
